Sobic.010G261800 targets
Sorghum bicolor, PlantRegMap

Method: promoter motif matches that lie in conserved elements or pass the FunTFBS conservation filter

Targets with a functional binding site (FunTFBS) (17):
Sobic.001G161000, Sobic.001G231300, Sobic.001G231350, Sobic.001G283300, Sobic.001G379000, Sobic.001G384700, Sobic.001G478500, Sobic.002G260100, Sobic.002G273000, Sobic.002G273100, Sobic.003G134100, Sobic.003G171900, Sobic.007G089566, Sobic.009G067301, Sobic.009G134900, Sobic.009G221400, Sobic.K002501

Targets with a motif in a conserved element (121):
Sobic.001G070000, Sobic.001G131800, Sobic.001G154800, Sobic.001G209550, Sobic.001G219700, Sobic.001G231200, Sobic.001G261700, Sobic.001G265600, Sobic.001G351600, Sobic.001G375600, Sobic.001G401400, Sobic.001G445400, Sobic.001G498100, Sobic.001G526200, Sobic.002G006700, Sobic.002G017750, Sobic.002G101400, Sobic.002G129400, Sobic.002G172100, Sobic.002G220300, Sobic.002G228700, Sobic.002G287400, Sobic.002G288600, Sobic.002G288700, Sobic.002G297800,
Sobic.002G346400, Sobic.002G393332, Sobic.003G014500, Sobic.003G033300, Sobic.003G057900, Sobic.003G070025, Sobic.003G083000, Sobic.003G099232, Sobic.003G103000, Sobic.003G114900, Sobic.003G153800, Sobic.003G168700, Sobic.003G168800, Sobic.003G168900, Sobic.003G169000, Sobic.003G235900, Sobic.003G260500, Sobic.003G276300, Sobic.003G276400, Sobic.003G281450, Sobic.003G282100, Sobic.003G289800, Sobic.003G302600, Sobic.003G343000, Sobic.003G353600,
Sobic.003G355500, Sobic.003G361900, Sobic.003G382600, Sobic.003G414700, Sobic.003G445600, Sobic.004G003401, Sobic.004G011900, Sobic.004G017000, Sobic.004G026300, Sobic.004G044500, Sobic.004G084600, Sobic.004G087050, Sobic.004G088200, Sobic.004G125500, Sobic.004G125600, Sobic.004G136200, Sobic.004G146100, Sobic.004G146200, Sobic.004G166900, Sobic.004G186950, Sobic.004G194500, Sobic.004G215500, Sobic.004G231400, Sobic.004G232900, Sobic.004G249500,
Sobic.004G255550, Sobic.004G348700, Sobic.004G354800, Sobic.005G037900, Sobic.005G045100, Sobic.005G129501, Sobic.005G206400, Sobic.005G231000, Sobic.006G000900, Sobic.006G002300, Sobic.006G002800, Sobic.006G007700, Sobic.006G044466, Sobic.006G062466, Sobic.006G101900, Sobic.006G176200, Sobic.006G180000, Sobic.006G271700, Sobic.006G272900, Sobic.007G143900, Sobic.007G209500, Sobic.008G085600, Sobic.008G095633, Sobic.008G095766, Sobic.008G102100,
Sobic.008G102150, Sobic.008G123200, Sobic.008G188800, Sobic.009G129500, Sobic.009G136700, Sobic.009G149300, Sobic.009G154200, Sobic.009G176700, Sobic.009G180900, Sobic.009G202400, Sobic.009G207400, Sobic.009G214700, Sobic.009G246950, Sobic.010G043600, Sobic.010G064300, Sobic.010G116800, Sobic.010G150450, Sobic.010G218400, Sobic.010G256800, Sobic.010G274100, Sobic.K008450
